One subsystem of EMBL GEMs Hippea maritima DSM 10411, a genome-scale metabolic model of Hippea maritima DSM 10411: 3 reactions and 2 genes.
The model file names no subsystems; reactions are grouped by the subsystem or pathway that their identifiers have in BiGG, VMH, KEGG or MetaCyc, so a group may be only a fragment of its pathway.

reaction | equation | compartment | EC | gene rule | PMID
Decaprenyl synthase | Farnesyl diphosphate + 7 Isopentenyl diphosphate → 7 Diphosphate + All trans Decaprenyl diphosphate | cytosol | 2.5.1.91 | - | -
Undecaprenyl-diphosphate synthase | Isopentenyl diphosphate + All trans Decaprenyl diphosphate → Diphosphate + Undecaprenyl diphosphate | cytosol | - | WP_013682493.1 | -
2C-methyl-D-erythritol 2,4 cyclodiphosphate dehydratase | 2-C-methyl-D-erythritol 2,4-cyclodiphosphate + H+ → 1-hydroxy-2-methyl-2-(E)-butenyl 4-diphosphate + H2O | cytosol | - | WP_013682489.1 | -

Subsystem: Polyprenyl Metabolism